Organism: Aestuariibaculum suncheonense. Proteins placed by automatic annotation (unreviewed entries).

Sub-pathway: XMP from IMP
Step 1 of 1: IMP dehydrogenase (EC 1.1.1.205). Genes: guaB (ICJ84_15755, A0A8J6QB89)
  IMP + NAD(+) + H2O = XMP + NADH + H(+) [RHEA:11708]

Pathway: XMP biosynthesis via de novo pathway (purine metabolism) in Aestuariibaculum suncheonense.
